Pathway: Nicotinate and nicotinamide metabolism - Komagataeibacter rhaeticus
KEGG pathway kre00760
Organism: Komagataeibacter rhaeticus (Prokaryotes > Bacteria > Alphaproteobacteria > Komagataeibacter)
The steps and any description are KEGG's general ones. This genome's genes are matched to them by orthology.
Class: Metabolism > Metabolism of cofactors and vitamins

NAD biosynthesis, aspartate => quinolinate => NAD (module M00115, complete in this genome)
(1) L-Aspartate => Iminoaspartate. L-Aspartate + Oxygen <=> Iminoaspartate + Hydrogen peroxide (R00481, EC 1.4.3.16). Catalysed by L-aspartate oxidase: GWK63_06090.
(2) Iminoaspartate => Quinolinate. Quinolinate + 2 H2O + Orthophosphate <=> Iminoaspartate + Glycerone phosphate (R04292, EC 2.5.1.72). Catalysed by quinolinate synthase: nadA (GWK63_06085).
(3) Quinolinate => Nicotinate D-ribonucleotide. Nicotinate D-ribonucleotide + Diphosphate + CO2 <=> Quinolinate + 5-Phospho-alpha-D-ribose 1-diphosphate (R03348, EC 2.4.2.19). Catalysed by nicotinate-nucleotide pyrophosphorylase (carboxylating): GWK63_06095.
(4) Nicotinate D-ribonucleotide <=> Deamino-NAD+. ATP + Nicotinate D-ribonucleotide <=> Diphosphate + Deamino-NAD+ (R03005, EC 2.7.7.18). Catalysed by nicotinate-nucleotide adenylyltransferase: GWK63_01830.
(5) Deamino-NAD+ => NAD+. ATP + Deamino-NAD+ + L-Glutamine + H2O <=> AMP + Diphosphate + NAD+ + L-Glutamate (R00257, EC 6.3.5.1). Catalysed by NAD+ synthase (glutamine-hydrolysing): GWK63_01685.

Further reactions
- 2,5-Dihydroxypyridine => N-Formylmaleamic acid. 2,5-Dihydroxypyridine + Oxygen <=> N-Formylmaleamic acid (R09125, EC 1.13.11.9). Catalysed by 2,5-dihydroxypyridine 5,6-dioxygenase: GWK63_12515.
- Maleamate => Maleic acid. Maleic acid + Ammonia <=> Maleamate + H2O (R03540, EC 3.5.1.107). Catalysed by maleamate amidohydrolase: GWK63_12510.
- Succinate semialdehyde => Succinate. Succinate semialdehyde + NAD+ + H2O <=> Succinate + NADH + H+ (R00713, EC 1.2.1.16). Catalysed by succinate-semialdehyde dehydrogenase / glutarate-semialdehyde dehydrogenase: GWK63_06115, GWK63_06655, GWK63_07140, GWK63_09640, GWK63_11660, GWK63_11975.
- Succinate semialdehyde => Succinate. Succinate semialdehyde + NADP+ + H2O <=> Succinate + NADPH + H+ (R00714, EC 1.2.1.16, 1.2.1.79). Catalysed by succinate-semialdehyde dehydrogenase / glutarate-semialdehyde dehydrogenase: GWK63_06115, GWK63_06655, GWK63_07140, GWK63_09640, GWK63_11660, GWK63_11975.
- Nicotinate D-ribonucleotide <=> Nicotinate. Nicotinate D-ribonucleotide + Diphosphate + ADP + Orthophosphate <=> Nicotinate + 5-Phospho-alpha-D-ribose 1-diphosphate + ATP + H2O + H+ (R01724, EC 6.3.4.21). Catalysed by nicotinate phosphoribosyltransferase: GWK63_03310.
- Deamino-NAD+ => Nicotinate D-ribonucleotide. Deamino-NAD+ + H2O <=> AMP + Nicotinate D-ribonucleotide (R03004, EC 3.6.1.9). Catalysed by nucleoside triphosphate diphosphatase: mazG (GWK63_03110).
- Nicotinamide => Nicotinate. Nicotinamide + H2O <=> Nicotinate + Ammonia (R01268, EC 3.5.1.19). Catalysed by nicotinamidase/pyrazinamidase: GWK63_08870.
- NAD+ => Nicotinamide D-ribonucleotide. NAD+ + H2O <=> AMP + Nicotinamide D-ribonucleotide (R00103, EC 3.6.1.9). Catalysed by nucleoside triphosphate diphosphatase: mazG.
- Nicotinamide D-ribonucleotide <=> NAD+. ATP + Nicotinamide D-ribonucleotide <=> Diphosphate + NAD+ (R00137, EC 2.7.7.18). Catalysed by nicotinate-nucleotide adenylyltransferase: GWK63_01830.
- NAD+ => NADP+. ATP + NAD+ <=> ADP + NADP+ (R00104, EC 2.7.1.23). Catalysed by NAD+ kinase: GWK63_14210.
- NAD+ => Nicotinamide. NAD+ + Histone N6-acetyl-L-lysine + H2O <=> Nicotinamide + Histone-L-lysine + O-Acetyl-ADP-ribose + H+ (R10633, EC 2.3.1.286). Catalysed by NAD-dependent protein deacetylase/lipoamidase: GWK63_03940.
- NAD+ => Nicotinamide. NAD+ + Protein N6-acetyl-L-lysine + H2O <=> Nicotinamide + Protein lysine + O-Acetyl-ADP-ribose + H+ (R10634, EC 2.3.1.286). Catalysed by NAD-dependent protein deacetylase/lipoamidase: GWK63_03940.
- Nicotinamide D-ribonucleotide => Nicotinate D-ribonucleotide. Nicotinamide D-ribonucleotide + H2O <=> Nicotinate D-ribonucleotide + Ammonia (R02322, EC 3.5.1.42). Catalysed by nicotinamide-nucleotide amidase: GWK63_09495.

Modules complete in this genome
- NAD biosynthesis, aspartate => quinolinate => NAD (M00115)
